DTDP-L-rhamnose biosynthesis in Methylovorus glucosotrophus SIP3-4

Class: Carbohydrate biosynthesis. Proteins placed by automatic annotation (unreviewed entries).

Member: dTDP-4-dehydrorhamnose 3,5-epimerase (EC 5.1.3.13). Genes: Msip34_1445 (C6XDR5)
  dTDP-4-dehydro-6-deoxy-alpha-D-glucose = dTDP-4-dehydro-beta-L-rhamnose [RHEA:16969]
Member: dTDP-4-dehydrorhamnose reductase (EC 1.1.1.133). Genes: Msip34_1444 (C6XDR4)
  dTDP-beta-L-rhamnose + NADP(+) = dTDP-4-dehydro-beta-L-rhamnose + NADPH + H(+) [RHEA:21796]
